RNA processing > organelle machinery > pre-mRNA splicing > plastidial RNA splicing > group-II intron splicing > RNA helicase (ISE2)
Lupinus albus, MapMan bin assignment (PLAZA 5.0)

Identifier: 16.11.4.1.1.3
Parent bin: RNA processing > organelle machinery > pre-mRNA splicing > plastidial RNA splicing > group-II intron splicing

Genes assigned to this bin (1):
- Lalb_Chr05g0217331
